Organism: Glycine max
Source: MapMan bin assignment (PLAZA 5.0)

Genes assigned to this bin (2):
- LOC100798165 (protein ELC)
- LOC100778834 (protein ELC-like)

MapMan bin: Vesicle trafficking > endocytic trafficking > ESCRT-mediated sorting > ESCRT-I complex > component VPS23
Identifier: 22.4.1.1.1
Parent bin: Vesicle trafficking > endocytic trafficking > ESCRT-mediated sorting > ESCRT-I complex
